WNK2: predicted functional interactions
Reactome functional interaction network. Organism: Homo sapiens.

- WNK2 has a predicted functional interaction (classifier score) with AAK1 (0.92), OXSR1 (0.89), ULK2 (0.91), ULK3 (0.88), WNK3 (0.93), YWHAE (0.89).